Butanoate metabolism - Halorussus salilacus
KEGG pathway hayc00650
Organism: Halorussus salilacus (Prokaryotes > Archaea > Methanobacteriota > Halorussus)
Projected from a reference pathway through KEGG orthologs, so not all of it need apply to this organism.
Class: Metabolism > Carbohydrate metabolism

[GABA (gamma-Aminobutyrate) shunt (module M00027, partly present)]
1) L-Glutamate => 4-Aminobutanoate. Reaction R00261. No gene is listed for this step.
2) 4-Aminobutanoate <=> Succinate semialdehyde. 4-Aminobutanoate + 2-Oxoglutarate <=> Succinate semialdehyde + L-Glutamate (R01648, EC 2.6.1.19). Catalysed by 4-aminobutyrate aminotransferase: NGM10_13520.
3) Succinate semialdehyde => Succinate. Succinate semialdehyde + NAD+ + H2O <=> Succinate + NADH + H+ (R00713, EC 1.2.1.16). Catalysed by succinate-semialdehyde dehydrogenase / glutarate-semialdehyde dehydrogenase: NGM10_16980, NGM10_18070. Alternatively: Succinate semialdehyde + NADP+ + H2O <=> Succinate + NADPH + H+ (R00714, EC 1.2.1.16, 1.2.1.79). Catalysed by succinate-semialdehyde dehydrogenase / glutarate-semialdehyde dehydrogenase: NGM10_16980, NGM10_18070.

[Ketone body biosynthesis, acetyl-CoA => acetoacetate/3-hydroxybutyrate/acetone (module M00088, partly present)]
1) Acetyl-CoA <=> Acetoacetyl-CoA. 2 Acetyl-CoA <=> CoA + Acetoacetyl-CoA (R00238, EC 2.3.1.9). Catalysed by acetyl-CoA C-acetyltransferase: NGM10_00265, NGM10_01410, NGM10_14950.
2) Acetoacetyl-CoA + Acetyl-CoA => (S)-3-Hydroxy-3-methylglutaryl-CoA. (S)-3-Hydroxy-3-methylglutaryl-CoA + CoA <=> Acetyl-CoA + H2O + Acetoacetyl-CoA (R01978, EC 2.3.3.10). Catalysed by hydroxymethylglutaryl-CoA synthase: hmgB (NGM10_13345), NGM10_14955.
3) (S)-3-Hydroxy-3-methylglutaryl-CoA => Acetoacetate + Acetyl-CoA. Reaction R01360. No gene is listed for this step.
4) Acetoacetate <=> (R)-3-Hydroxybutanoate. (R)-3-Hydroxybutanoate + NAD+ <=> Acetoacetate + NADH + H+ (R01361, EC 1.1.1.30). Catalysed by 3-hydroxybutyrate dehydrogenase: NGM10_04525.
5) From the product of step 3: Acetoacetate => Acetone. Reaction R01366. No gene is listed for this step.

[Further reactions]
Succinate <=> Fumarate. Quinone + Succinate <=> Hydroquinone + Fumarate (R02164, EC 1.3.5.1). Catalysed by succinate dehydrogenase flavoprotein subunit: NGM10_15275; succinate dehydrogenase iron-sulfur subunit: NGM10_15270; succinate dehydrogenase cytochrome b subunit: sdhC (NGM10_15260); succinate dehydrogenase membrane anchor subunit: NGM10_15265.
Pyruvate => (S)-2-Acetolactate. (S)-2-Acetolactate + CO2 <=> 2 Pyruvate (R00226, EC 2.2.1.6). Catalysed by acetolactate synthase I/II/III large subunit: ilvB (NGM10_00730), NGM10_11600, NGM10_15930; acetolactate synthase I/III small subunit: ilvN (NGM10_00735).
Diacetyl => (S)-Acetoin. Diacetyl + NADH + H+ <=> (S)-Acetoin + NAD+ (R09078, EC 1.1.1.304). Catalysed by meso-butanediol dehydrogenase / (S,S)-butanediol dehydrogenase / diacetyl reductase: NGM10_17910.
(S)-Acetoin <=> (S,S)-Butane-2,3-diol. (S,S)-Butane-2,3-diol + NAD+ <=> (S)-Acetoin + NADH + H+ (R03707, EC 1.1.1.76). Catalysed by meso-butanediol dehydrogenase / (S,S)-butanediol dehydrogenase / diacetyl reductase: NGM10_17910.
Pyruvate => Acetyl-CoA. 2 Reduced ferredoxin + Acetyl-CoA + CO2 + 2 H+ <=> 2 Oxidized ferredoxin + Pyruvate + CoA (R01196, EC 1.2.7.1, 1.2.7.11). Catalysed by pyruvate ferredoxin oxidoreductase alpha subunit: NGM10_02600; pyruvate ferredoxin oxidoreductase beta subunit: NGM10_02595; 2-oxoglutarate/2-oxoacid ferredoxin oxidoreductase subunit alpha: NGM10_04880; 2-oxoglutarate/2-oxoacid ferredoxin oxidoreductase subunit beta: NGM10_04885.
Crotonoyl-CoA <=> (S)-3-Hydroxybutanoyl-CoA. (S)-3-Hydroxybutanoyl-CoA <=> Crotonoyl-CoA + H2O (R03026, EC 4.2.1.150). Catalysed by short-chain-enoyl-CoA hydratase: NGM10_03900.
(S)-3-Hydroxybutanoyl-CoA <=> Acetoacetyl-CoA. (S)-3-Hydroxybutanoyl-CoA + NADP+ <=> Acetoacetyl-CoA + NADPH + H+ (R01976, EC 1.1.1.157). Catalysed by 3-hydroxybutyryl-CoA dehydrogenase: NGM10_00585, NGM10_14965.
(R)-3-Hydroxybutanoyl-CoA <=> Crotonoyl-CoA. (R)-3-Hydroxybutanoyl-CoA <=> Crotonoyl-CoA + H2O (R03027, EC 4.2.1.55). Catalysed by 3-hydroxybutyryl-CoA dehydratase: NGM10_04915.
(R)-3-Hydroxybutanoyl-CoA <=> Poly-beta-hydroxybutyrate. n (R)-3-Hydroxybutanoyl-CoA <=> Poly-beta-hydroxybutyrate + n CoA (R04254, EC 2.3.1.304). Catalysed by poly[(R)-3-hydroxyalkanoate] polymerase subunit PhaC: phaC (NGM10_17325).
Succinyl-CoA <=> Succinate. Succinyl-CoA + Acetate <=> Acetyl-CoA + Succinate (R10343, EC 2.8.3.18). Catalysed by succinyl-CoA:acetate CoA-transferase: NGM10_17945.
meso-2,3-Butanediol <=> (R)-Acetoin. meso-2,3-Butanediol + NAD+ <=> (R)-Acetoin + NADH + H+ (R10505, EC 1.1.1.-). Catalysed by meso-butanediol dehydrogenase / (S,S)-butanediol dehydrogenase / diacetyl reductase: NGM10_17910.
